196024.108 (emmamglass/ProbioticsAndWomensHealth): Aminobenzoate degradation
Organism: Aeromonas dhakensis
6 reactions and 10 genes.
The model file names no subsystems; reactions are grouped by the subsystem or pathway that their identifiers have in BiGG, VMH, KEGG or MetaCyc, so a group may be only a fragment of its pathway.
Identifiers like mvq:MYVA_1393 are KEGG genes, often of other species, which seem to stand in for this genome's matching genes.

- Benzamide + H2O → Benzoate + NH3 in the cytosol. Acylamide aminohydrolase (EC 3.5.1.4), encoded by mvq:MYVA_1393 or vei:Veis_0353 or asr:WL1483_4130 or lagg:B0E33_10030.
- Cyanobenzene + 2 H2O ⇌ NH3 + Benzoate in the cytosol. Nitrile aminohydrolase (EC 3.5.5.1), encoded by dar:Daro_3329.
- Benzoyl phosphate + H2O → Phosphate + H+ + Benzoate in the cytosol. Benzoyl phosphate phosphohydrolase (EC 3.6.1.7), encoded by pecq:AD017_30410 or aha:AHA_2230.
- Vanillin + H2O + NAD ⇌ Vanillate + NADH + 2 H+ in the cytosol. vanillin:NAD oxidoreductase (EC 1.2.1.67), encoded by phr:C6569_00880.
- 4-Hydroxybenzoate + H+ → Phenol + CO2 in the cytosol. 4-Hydroxybenzoate Carboxy-Lyase (Phenol-Forming) (EC 4.1.1.61), encoded by ahd:AI20_01615.
- (S)-Mandelate + FMN ⇌ FMNH2 + Benzoylformate in the cytosol. (S)-2-Hydroxy-2-Phenylacetate:Acceptor 2-Oxidoreductase (EC 1.1.99.31), encoded by bhm:D558_0941.

Genes: mvq:MYVA_1393, vei:Veis_0353, asr:WL1483_4130, lagg:B0E33_10030, pecq:AD017_30410, aha:AHA_2230, phr:C6569_00880, ahd:AI20_01615, bhm:D558_0941, dar:Daro_3329